Nitrogen metabolism - Bifidobacterium eulemuris
KEGG pathway beu00910
Organism: Bifidobacterium eulemuris (Prokaryotes > Bacteria > Actinomycetota > Bifidobacterium)
Derived from the reference map by orthology, which does not show that the pathway is active here.
Class: Metabolism > Energy metabolism

[Reactions]
Ammonia => L-Glutamine. ATP + L-Glutamate + Ammonia <=> ADP + Orthophosphate + L-Glutamine (R00253, EC 6.3.1.2). Catalysed by glutamine synthetase: glnA (BE0216_03170), BE0216_11160.
L-Glutamate <=> Ammonia. L-Glutamate + NADP+ + H2O <=> 2-Oxoglutarate + Ammonia + NADPH + H+ (R00248, EC 1.4.1.13, 1.4.1.4). Catalysed by glutamate dehydrogenase (NADP+): gdhA (BE0216_07555); glutamate synthase (NADPH) large chain: gltB (BE0216_01320); glutamate synthase (NADPH) small chain: BE0216_01325.
L-Glutamine => L-Glutamate. 2 L-Glutamate + NADP+ <=> L-Glutamine + 2-Oxoglutarate + NADPH + H+ (R00114, EC 1.4.1.13). Catalysed by glutamate synthase (NADPH) large chain: gltB; glutamate synthase (NADPH) small chain: BE0216_01325.
CO2 => HCO3-. HCO3- + H+ <=> CO2 + H2O (R10092, EC 4.2.1.1). Catalysed by carbonic anhydrase: BE0216_07395.
